Organism: Pomacea canaliculata. Proteins placed by automatic annotation (unreviewed entries).

Sub-pathway: D-glyceraldehyde 3-phosphate and glycerone phosphate from D-glucose
Step 1 of 4: hexokinase (EC 2.7.1.1); glucokinase (EC 2.7.1.2). Genes: C0Q70_10114 (A0A2T7PBQ0)
  D-glucose + ATP = D-glucose 6-phosphate + ADP + H(+) [RHEA:17825]
  a D-hexose + ATP = a D-hexose 6-phosphate + ADP + H(+) [RHEA:22740]
  D-fructose + ATP = D-fructose 6-phosphate + ADP + H(+) [RHEA:16125]
Step 1 of 4: hexokinase (EC 2.7.1.1); glucokinase (EC 2.7.1.2); mannokinase (EC 2.7.1.7). Genes: C0Q70_10113 (A0A2T7PBP9)
  D-glucose + ATP = D-glucose 6-phosphate + ADP + H(+) [RHEA:17825]
  a D-hexose + ATP = a D-hexose 6-phosphate + ADP + H(+) [RHEA:22740]
  D-fructose + ATP = D-fructose 6-phosphate + ADP + H(+) [RHEA:16125]
  D-mannose + ATP = D-mannose 6-phosphate + ADP + H(+) [RHEA:11028]
Step 3 of 4: 6-phosphofructokinase (EC 2.7.1.11). Genes: C0Q70_07640 (A0A2T7PFM4)
  beta-D-fructose 6-phosphate + ATP = beta-D-fructose 1,6-bisphosphate + ADP + H(+) [RHEA:16109]
Step 4 of 4: fructose-bisphosphate aldolase (EC 4.1.2.13). Genes: C0Q70_08496 (A0A2T7PI02), C0Q70_08497 (A0A2T7PI06)
  beta-D-fructose 1,6-bisphosphate = D-glyceraldehyde 3-phosphate + dihydroxyacetone phosphate [RHEA:14729]

Sub-pathway: D-glyceraldehyde 3-phosphate from glycerone phosphate
Step 1 of 1: triose-phosphate isomerase (EC 5.3.1.1). Genes: C0Q70_02274 (A0A2T7PPF9)
  D-glyceraldehyde 3-phosphate = dihydroxyacetone phosphate [RHEA:18585]

Sub-pathway: pyruvate from D-glyceraldehyde 3-phosphate
Step 1 of 5: glyceraldehyde-3-phosphate dehydrogenase (phosphorylating) (EC 1.2.1.12); glyceraldehyde-3-phosphate dehydrogenase (NAD(P)(+)) (phosphorylating) (EC 1.2.1.59). Genes: C0Q70_03670 (A0A2T7PTD8)
  D-glyceraldehyde 3-phosphate + phosphate + NAD(+) = (2R)-3-phospho-glyceroyl phosphate + NADH + H(+) [RHEA:10300]
Step 2 of 5: phosphoglycerate kinase (EC 2.7.2.3). Genes: C0Q70_06480 (A0A2T7PP50)
  (2R)-3-phosphoglycerate + ATP = (2R)-3-phospho-glyceroyl phosphate + ADP [RHEA:14801]
Step 4 of 5: phosphopyruvate hydratase (EC 4.2.1.11). Genes: C0Q70_09072 (A0A2T7P8R1)
  (2R)-2-phosphoglycerate = phosphoenolpyruvate + H2O [RHEA:10164]
Step 5 of 5: pyruvate kinase (EC 2.7.1.40). Genes: C0Q70_03126 (A0A2T7PRU9), C0Q70_03425 (A0A2T7PSP0), C0Q70_03424 (A0A2T7PSS0)
  pyruvate + ATP = phosphoenolpyruvate + ADP + H(+) [RHEA:18157]

Not placed at a step:
Other members. Genes: C0Q70_02303 (A0A2T7PPI9)

Pathway: glycolysis (carbohydrate degradation) in Pomacea canaliculata.
